# Photosynthesis > photophosphorylation > photosystem II > assembly > assembly factor (LPA2)

Organism: Zoysia japonica ssp. nagirizaki
Source: MapMan bin assignment (PLAZA 5.0)

Genes assigned to this bin (1):
- Zjn_sc00037.1.g05570.1.sm.mk

Identifier: 1.1.1.3.2
Parent bin: Photosynthesis > photophosphorylation > photosystem II > assembly
